Glutathione metabolism - Bacteroides mucinivorans CG01
KEGG pathway bmuc00480
Organism: Bacteroides mucinivorans CG01
Derived from the reference map by orthology, which does not show that the pathway is active here.
Only part of this genome's gene assignments is listed here.
Class: Metabolism > Metabolism of other amino acids

## Reactions
- NADP+ => NADPH. Isocitrate + NADP+ <=> 2-Oxoglutarate + CO2 + NADPH + H+ (R00267, EC 1.1.1.42). Catalysed by isocitrate dehydrogenase: icd (VCM39_17330).
- NADP+ => NADPH. 6-Phospho-D-gluconate + NADP+ <=> D-Ribulose 5-phosphate + CO2 + NADPH + H+ (R01528, EC 1.1.1.44). Catalysed by 6-phosphogluconate dehydrogenase: gnd (VCM39_12225).
